External stimuli response > symbiont > symbiosis signalling pathway > CCaMK-IPD3 kinase complex > component IPD3/CYCLOPS
Lotus japonicus, MapMan bin assignment (PLAZA 5.0)

Identifier: 26.10.1.5.2
Parent bin: External stimuli response > symbiont > symbiosis signalling pathway > CCaMK-IPD3 kinase complex

Genes assigned to this bin (1):
- Lj2g0008424
